Urate degradation in Caballeronia sordidicola

Class: Purine metabolism. Proteins placed by automatic annotation (unreviewed entries).

Sub-pathway: (S)-allantoin from urate
Step 3 of 3: 2-oxo-4-hydroxy-4-carboxy-5-ureidoimidazoline decarboxylase (EC 4.1.1.97). Genes: AWB64_03990 (A0A158H2J0), BSU04_06845 (A0A226X7H4), PAMC26510_33160 (A0A242M669)
  5-hydroxy-2-oxo-4-ureido-2,5-dihydro-1H-imidazole-5-carboxylate + H(+) = (S)-allantoin + CO2 [RHEA:26301]
